Glyoxylate cycle in Vineibacter terrae

Class: Carbohydrate metabolism. Proteins placed by automatic annotation (unreviewed entries).

Sub-pathway: (S)-malate from isocitrate
Step 2 of 2: malate synthase (EC 2.3.3.9). Genes: aceB (FHP25_19690, A0A5C8PKU5)
  glyoxylate + acetyl-CoA + H2O = (S)-malate + CoA + H(+) [RHEA:18181]
